Organism: Chenopodium quinoa
Source: MapMan bin assignment (PLAZA 5.0)

Genes assigned to this bin (2):
- AUR62017915
- LOC110682014 (DNA repair protein RAD4-like)

MapMan bin: DNA damage response > nucleotide excision repair (NER) > global genome nucleotide excision repair (GG-NER) > DNA repair protein (XPC)
Identifier: 14.6.1.2
Parent bin: DNA damage response > nucleotide excision repair (NER) > global genome nucleotide excision repair (GG-NER)
